Pathway: Ribosome - Ostrinia nubilalis (European corn borer)
KEGG pathway onu03010
Organism: Ostrinia nubilalis (European corn borer) (Eukaryotes > Animals > Insects > Lepidoptera)
Projected from a reference pathway through KEGG orthologs, so not all of it need apply to this organism.
Class: Genetic Information Processing > Translation

Genes
* 135074318: small subunit ribosomal RNA [K01979]
* 135077330: small subunit ribosomal RNA [K01979]
* 135077336: small subunit ribosomal RNA [K01979]
* 135077343: small subunit ribosomal RNA [K01979]
* 135077349: small subunit ribosomal RNA [K01979]
* 135077363: small subunit ribosomal RNA [K01979]
* 135077369: small subunit ribosomal RNA [K01979]
* 135077374: small subunit ribosomal RNA [K01979]
* 135077378: small subunit ribosomal RNA [K01979]
* 135077384: small subunit ribosomal RNA [K01979]
* 135083999: small subunit ribosomal RNA [K01979]
* 135084000: small subunit ribosomal RNA [K01979]
* 135084001: small subunit ribosomal RNA [K01979]
* 135087439: small subunit ribosomal RNA [K01979]
* 135087440: small subunit ribosomal RNA [K01979]
* 135087441: small subunit ribosomal RNA [K01979]
* 135087442: small subunit ribosomal RNA [K01979]
* 135087443: small subunit ribosomal RNA [K01979]
* 135087444: small subunit ribosomal RNA [K01979]
* 135087445: small subunit ribosomal RNA [K01979]
* 135087456: small subunit ribosomal RNA [K01979]
* 135087458: small subunit ribosomal RNA [K01979]
* 135087459: small subunit ribosomal RNA [K01979]
* 135087460: small subunit ribosomal RNA [K01979]
* 135087461: small subunit ribosomal RNA [K01979]
* 135087556: small subunit ribosomal RNA [K01979]
* 135087557: small subunit ribosomal RNA [K01979]
* 135087558: small subunit ribosomal RNA [K01979]
* 135087559: small subunit ribosomal RNA [K01979]
* 135087560: small subunit ribosomal RNA [K01979]
* 135087561: small subunit ribosomal RNA [K01979]
* 135087562: small subunit ribosomal RNA [K01979]
* 135087564: small subunit ribosomal RNA [K01979]
* 135087565: small subunit ribosomal RNA [K01979]
* 135074314: large subunit ribosomal RNA [K01982]
* 135077391: large subunit ribosomal RNA [K01982]
* 135084002: large subunit ribosomal RNA [K01982]
* 135084003: large subunit ribosomal RNA [K01982]
* 135087446: large subunit ribosomal RNA [K01982]
* 135087448: large subunit ribosomal RNA [K01982]
* 135087462: large subunit ribosomal RNA [K01982]
* 135087463: large subunit ribosomal RNA [K01982]
* 135087464: large subunit ribosomal RNA [K01982]
* 135087567: large subunit ribosomal RNA [K01982]
* 135087568: large subunit ribosomal RNA [K01982]
* 135087569: large subunit ribosomal RNA [K01982]
* 135087570: large subunit ribosomal RNA [K01982]
* 135087571: large subunit ribosomal RNA [K01982]
* 135073677: 5S ribosomal RNA [K01981]
* 135077071: 5S ribosomal RNA [K01981]
* 135077072: 5S ribosomal RNA [K01981]
* 135077073: 5S ribosomal RNA [K01981]
* 135079577: 5S ribosomal RNA [K01981]
* 135079578: 5S ribosomal RNA [K01981]
* 135079579: 5S ribosomal RNA [K01981]
* 135079580: 5S ribosomal RNA [K01981]
* 135079581: 5S ribosomal RNA [K01981]
* 135079582: 5S ribosomal RNA [K01981]
* 135079583: 5S ribosomal RNA [K01981]
* 135079588: 5S ribosomal RNA [K01981]
* 135079590: 5S ribosomal RNA [K01981]
* 135079592: 5S ribosomal RNA [K01981]
* 135079593: 5S ribosomal RNA [K01981]
* 135080292: 5S ribosomal RNA [K01981]
* 135080293: 5S ribosomal RNA [K01981]
* 135080294: 5S ribosomal RNA [K01981]
* 135080295: 5S ribosomal RNA [K01981]
* 135080296: 5S ribosomal RNA [K01981]
* 135080297: 5S ribosomal RNA [K01981]
* 135080298: 5S ribosomal RNA [K01981]
* 135080299: 5S ribosomal RNA [K01981]
* 135080300: 5S ribosomal RNA [K01981]
* 135080301: 5S ribosomal RNA [K01981]
* 135080302: 5S ribosomal RNA [K01981]
* 135080303: 5S ribosomal RNA [K01981]
* 135080307: 5S ribosomal RNA [K01981]
* 135080308: 5S ribosomal RNA [K01981]
* 135080309: 5S ribosomal RNA [K01981]
* 135080916: 5S ribosomal RNA [K01981]
* 135081921: 5S ribosomal RNA [K01981]
* 135081922: 5S ribosomal RNA [K01981]
* 135081931: 5S ribosomal RNA [K01981]
* 135081932: 5S ribosomal RNA [K01981]
* 135081933: 5S ribosomal RNA [K01981]
* 135081934: 5S ribosomal RNA [K01981]
* 135083531: 5S ribosomal RNA [K01981]
* 135083532: 5S ribosomal RNA [K01981]
* 135083533: 5S ribosomal RNA [K01981]
* 135083534: 5S ribosomal RNA [K01981]
* 135083535: 5S ribosomal RNA [K01981]
* 135083536: 5S ribosomal RNA [K01981]
* 135083537: 5S ribosomal RNA [K01981]
* 135083538: 5S ribosomal RNA [K01981]
* 135083539: 5S ribosomal RNA [K01981]
* 135083540: 5S ribosomal RNA [K01981]
* 135083541: 5S ribosomal RNA [K01981]
* 135083542: 5S ribosomal RNA [K01981]
* 135083543: 5S ribosomal RNA [K01981]
* 135083544: 5S ribosomal RNA [K01981]
* 135083546: 5S ribosomal RNA [K01981]
* 135083547: 5S ribosomal RNA [K01981]
* 135083548: 5S ribosomal RNA [K01981]
* 135083549: 5S ribosomal RNA [K01981]
* 135083550: 5S ribosomal RNA [K01981]
* 135083551: 5S ribosomal RNA [K01981]
* 135083552: 5S ribosomal RNA [K01981]
* 135083554: 5S ribosomal RNA [K01981]
* 135083566: 5S ribosomal RNA [K01981]
* 135083569: 5S ribosomal RNA [K01981]
* 135083998: 5S ribosomal RNA [K01981]
* 135074313: 5.8S ribosomal RNA [K01986]
* 135077280: 5.8S ribosomal RNA [K01986]
* 135077286: 5.8S ribosomal RNA [K01986]
* 135077294: 5.8S ribosomal RNA [K01986]
* 135077301: 5.8S ribosomal RNA [K01986]
* 135077308: 5.8S ribosomal RNA [K01986]
* 135077356: 5.8S ribosomal RNA [K01986]
* 135077422: 5.8S ribosomal RNA [K01986]
* 135077446: 5.8S ribosomal RNA [K01986]
* 135077453: 5.8S ribosomal RNA [K01986]
* 135084005: 5.8S ribosomal RNA [K01986]
* 135084006: 5.8S ribosomal RNA [K01986]
* 135084007: 5.8S ribosomal RNA [K01986]
* 135087436: 5.8S ribosomal RNA [K01986]
* 135087437: 5.8S ribosomal RNA [K01986]
* 135087438: 5.8S ribosomal RNA [K01986]
* 135087447: 5.8S ribosomal RNA [K01986]
* 135087452: 5.8S ribosomal RNA [K01986]
* 135087453: 5.8S ribosomal RNA [K01986]
* 135087454: 5.8S ribosomal RNA [K01986]
* 135087455: 5.8S ribosomal RNA [K01986]
* 135087467: 5.8S ribosomal RNA [K01986]
* 135087468: 5.8S ribosomal RNA [K01986]
* 135087469: 5.8S ribosomal RNA [K01986]
* 135087470: 5.8S ribosomal RNA [K01986]
* 135087552: 5.8S ribosomal RNA [K01986]
* 135087553: 5.8S ribosomal RNA [K01986]
* 135087554: 5.8S ribosomal RNA [K01986]
* 135087555: 5.8S ribosomal RNA [K01986]
* 135087563: 5.8S ribosomal RNA [K01986]
* 135087575: 5.8S ribosomal RNA [K01986]
* 135087576: 5.8S ribosomal RNA [K01986]
* 135087577: 5.8S ribosomal RNA [K01986]
* sta (135074484): small ribosomal subunit protein uS2 [K02998]
* RpS2 (135073370): small ribosomal subunit protein uS5 [K02981]
* RpS3 (135081329): small ribosomal subunit protein uS3 [K02985]
* RpS3A (135085748): small ribosomal subunit protein eS1 [K02984]
* RpS4 (135088436): small ribosomal subunit protein eS4 [K02987]
* RpS5 (135081365): small ribosomal subunit protein uS7 isoform X1 [K02989]
* RpS6 (135079364): small ribosomal subunit protein eS6 [K02991]
* RpS7 (135082905): small ribosomal subunit protein eS7 [K02993]
* RpS8 (135084357): small ribosomal subunit protein eS8 [K02995]
* RpS9 (135079783): small ribosomal subunit protein uS4 [K02997]
* RpS10b (135073316): small ribosomal subunit protein eS10 [K02947]
* RpS11 (135083461): small ribosomal subunit protein uS17 isoform X1 [K02949]
* RpS12 (135082695): small ribosomal subunit protein eS12 [K02951]
* RpS13 (135075820): small ribosomal subunit protein uS15 [K02953]
* RpS14 (135074114): small ribosomal subunit protein uS11 [K02955]
* RpS15 (135079352): small ribosomal subunit protein uS19 [K02958]
* RpS15A (135071828): small ribosomal subunit protein uS8A [K02957]
* RpS16 (135081185): small ribosomal subunit protein uS9 [K02960]
* RpS17 (135079154): small ribosomal subunit protein eS17 [K02962]
* RpS18 (135087790): small ribosomal subunit protein uS13 [K02964]
* RpS20 (135082899): small ribosomal subunit protein uS10 [K02969]
* RpS21 (135085082): small ribosomal subunit protein eS21 [K02971]
* RpS23 (135079704): small ribosomal subunit protein uS12 [K02973]
* RpS24 (135075050): small ribosomal subunit protein eS24 [K02974]
* RpS25 (135080556): small ribosomal subunit protein eS25 [K02975]
* RpS26 (135078413): small ribosomal subunit protein eS26 [K02976]
* RpS27 (135081539): small ribosomal subunit protein eS27 [K02978]
* RpS27A (135076033): ubiquitin-ribosomal protein eS31 fusion protein [K02977]
* RpS28b (135077738): small ribosomal subunit protein eS28 [K02979]
* RpS29 (135080564): small ribosomal subunit protein uS14 [K02980]
* RpS30 (135075841): ubiquitin-like FUBI-ribosomal protein eS30 fusion protein isoform X1 [K02983]
* Rack1 (135078768): small ribosomal subunit protein RACK1 [K14753]
* mRpS2 (135078080): small ribosomal subunit protein uS2m [K02967]
* mRpS5 (135080381): small ribosomal subunit protein uS5m [K02988]
* mRpS6 (135073227): small ribosomal subunit protein bS6m [K02990]
* mRpS7 (135074540): small ribosomal subunit protein uS7m [K02992]
* mRpS9 (135079898): small ribosomal subunit protein uS9m [K02996]
* mRpS10 (135083932): small ribosomal subunit protein uS10m [K02946]
* mRpS11 (135076918): small ribosomal subunit protein uS11 [K02948]
* mRpS12 (135077851): small ribosomal subunit protein uS12m [K02950]
* mRpS14 (135086848): small ribosomal subunit protein uS14m [K02954]
* bonsai (135082241): small ribosomal subunit protein uS15m [K02956]
* mRpS16 (135083255): small ribosomal subunit protein bS16m [K02959]
* mRpS17 (135079725): small ribosomal subunit protein uS17m [K02961]
* mRpS18A (135075607): large ribosomal subunit protein mL66 [K02963]
* mRpS18C (135083707): small ribosomal subunit protein bS18m [K02963]
* mRpS21 (135072859): small ribosomal subunit protein bS21m [K02970]
* mRpS18B (135087886): small ribosomal subunit protein mS40 [K16174]
* mRpS22 (135071993): small ribosomal subunit protein mS22 [K17401]
* mRpS23 (135074642): small ribosomal subunit protein mS23 [K17402]
* mRpS24 (135076468): small ribosomal subunit protein uS3m [K17403]
* mRpS25 (135083964): small ribosomal subunit protein mS25 [K17404]
* mRpS26 (135081687): small ribosomal subunit protein mS26 [K17405]
* 135073275: uncharacterized protein LOC135073275 [K17406]
* mRpS28 (135072397): small ribosomal subunit protein bS1m [K17407]
* mRpS29 (135074838): small ribosomal subunit protein mS29 [K17408]
* mRpS30 (135079318): large ribosomal subunit protein mL65 [K17409]
* mRpS31 (135076271): small ribosomal subunit protein mS31 [K17410]
* mRpS33 (135074339): small ribosomal subunit protein mS33 [K17411]
* mRpS34 (135077151): uncharacterized protein LOC135077151 [K17412]
* mRpS35 (135085453): small ribosomal subunit protein mS35 [K17413]
* 135075209: uncharacterized protein LOC135075209 [K17414]
* 135079731: uncharacterized protein LOC135079731 [K27290]
* 135079073: uncharacterized protein LOC135079073 [K16830]
* 135073126: small ribosomal subunit protein mS39 [K17659]
* RpL3 (135087822): large ribosomal subunit protein uL3 [K02925]
* RpL4 (135085476): large ribosomal subunit protein uL4 [K02930]
* RpL5 (135080650): large ribosomal subunit protein uL18 [K02932]
* RpL6 (135082035): large ribosomal subunit protein eL6 [K02934]
* RpL7 (135082892): large ribosomal subunit protein uL30 [K02937]
* RpL7A (135080015): large ribosomal subunit protein eL8 [K02936]
* RpL8 (135082315): large ribosomal subunit protein uL2 [K02938]
* RpL9 (135072600): large ribosomal subunit protein uL6 [K02940]
* RpL10 (135071647): large ribosomal subunit protein uL16 [K02866]
* RpL10Ab (135084414): large ribosomal subunit protein uL1 [K02865]
* RpL11 (135078925): large ribosomal subunit protein uL5 [K02868]
* RpL12 (135080082): large ribosomal subunit protein uL11 [K02870]
* RpL13 (135071465): large ribosomal subunit protein eL13 [K02873]
* RpL13A (135078476): large ribosomal subunit protein uL13 [K02872]
* RpL14 (135077494): large ribosomal subunit protein eL14 [K02875]
* RpL15 (135076958): large ribosomal subunit protein eL15 [K02877]
* RpL17 (135079417): large ribosomal subunit protein uL22 [K02880]
* RpL18A (135076151): large ribosomal subunit protein eL20 [K02882]
* RpL19 (135081831): large ribosomal subunit protein eL19 [K02885]
* RpL21 (135073056): large ribosomal subunit protein eL21 [K02889]
* RpL22 (135074695): large ribosomal subunit protein eL22-like [K02891]
* RpL23 (135084970): large ribosomal subunit protein uL14 [K02894]
* RpL23A (135071893): large ribosomal subunit protein uL23 [K02893]
* RpL24 (135073961): large ribosomal subunit protein eL24 isoform X1 [K02896]
* RpL24-like (135079184): probable ribosome biogenesis protein RLP24 [K02896]
* RpL26 (135076359): large ribosomal subunit protein uL24 [K02898]
* RpL27 (135075315): large ribosomal subunit protein eL27 [K02901]
* RpL27A (135073072): large ribosomal subunit protein uL15 [K02900]
* RpL28 (135081303): large ribosomal subunit protein eL28 [K02903]
* RpL29 (135074466): large ribosomal subunit protein eL29 [K02905]
* RpL30 (135082183): large ribosomal subunit protein eL30 [K02908]
* RpL31 (135073207): large ribosomal subunit protein eL31 [K02910]
* RpL32 (135086210): large ribosomal subunit protein eL32 [K02912]
* RpL34 (135078662): large ribosomal subunit protein eL34-like [K02915]
* RpL35 (135087921): large ribosomal subunit protein uL29 [K02918]
* RpL35A (135087178): large ribosomal subunit protein eL33 [K02917]
* RpL36 (135079089): large ribosomal subunit protein eL36 [K02920]
* RpL37-1 (135071489): large ribosomal subunit protein eL37 [K02922]
* RpL37A (135078930): large ribosomal subunit protein eL43 [K02921]
* RpL38 (135074880): large ribosomal subunit protein eL38 [K02923]
* RpL39 (135073599): large ribosomal subunit protein eL39 [K02924]
* RpL40 (135072465): ubiquitin-ribosomal protein eL40 fusion protein [K02927]
* RpL36A (135073006): large ribosomal subunit protein eL42 [K02929]
* RpLP0 (135085146): large ribosomal subunit protein uL10 [K02941]
* RpLP1 (135084433): large ribosomal subunit protein P1 [K02942]
* RpLP2 (135082116): large ribosomal subunit protein P2 [K02943]
* mRpL1 (135076762): large ribosomal subunit protein uL1m [K02863]
* mRpL2 (135079139): large ribosomal subunit protein uL2m [K02886]
* mRpL3 (135087714): large ribosomal subunit protein uL3m [K02906]
* mRpL4 (135072900): large ribosomal subunit protein uL4m [K02926]
* mRpL9 (135080613): large ribosomal subunit protein bL9m [K02939]
* mRpL10 (135087749): large ribosomal subunit protein uL10m [K02864]
* mRpL11 (135080682): large ribosomal subunit protein uL11m [K02867]
* mRpL12 (135075044): large ribosomal subunit protein bL12m [K02935]
* mRpL13 (135080045): large ribosomal subunit protein uL13m [K02871]
* mRpL14 (135077789): large ribosomal subunit protein uL14m [K02874]
* mRpL15 (135087786): large ribosomal subunit protein uL15m [K02876]
* mRpL16 (135071785): large ribosomal subunit protein uL16m [K02878]
* mRpL17 (135077914): large ribosomal subunit protein bL17m [K02879]
* mRpL18 (135081970): large ribosomal subunit protein uL18m [K02881]
* mRpL19 (135081859): large ribosomal subunit protein bL19m [K02884]
* mRpL20 (135071506): large ribosomal subunit protein bL20m [K02887]
* mRpL21 (135071611): large ribosomal subunit protein bL21m [K02888]
* mRpL22 (135073619): large ribosomal subunit protein uL22m [K02890]
* mRpL23 (135079136): large ribosomal subunit protein uL23m [K02892]
* mRpL24 (135083448): large ribosomal subunit protein uL24m [K02895]
* mRpL27 (135073639): large ribosomal subunit protein bL27m [K02899]
* mRpL28 (135073328): large ribosomal subunit protein bL28m [K02902]
* mRpL30 (135080593): large ribosomal subunit protein uL30m [K02907]
* mRpL32 (135073956): large ribosomal subunit protein bL32m [K02911]
* mRpL33 (135078119): large ribosomal subunit protein bL33m [K02913]
* mRpL34 (135079392): large ribosomal subunit protein bL34m [K02914]
* mRpL35 (135083997): large ribosomal subunit protein bL35m [K02916]
* mRpL37 (135080608): large ribosomal subunit protein mL37 [K17418]
* mRpL38 (135072525): large ribosomal subunit protein mL38 [K17419]
* mRpL39 (135082815): large ribosomal subunit protein mL39 [K17420]
* mRpL40 (135080380): large ribosomal subunit protein mL40 [K17421]
* mRpL41 (135078437): large ribosomal subunit protein mL41 [K17422]
* mRpL42 (135087771): large ribosomal subunit protein mL42 [K17423]
* mRpL44 (135082251): large ribosomal subunit protein mL44 [K17425; EC 3.1.26.-]
* mRpL45 (135081794): large ribosomal subunit protein mL45 [K17426]
* mRpL46 (135072954): large ribosomal subunit protein mL46 [K17427]
* mRpL47 (135071185): large ribosomal subunit protein uL29m [K17428]
* mRpL48 (135072560): LOW QUALITY PROTEIN: uncharacterized protein LOC135072560 [K17429]
* mRpL50 (135072305): large ribosomal subunit protein mL50 [K17431]
* mRpL51 (135081177): large ribosomal subunit protein mL51 [K17432]
* mRpL52 (135077737): large ribosomal subunit protein mL52 [K17433]
* mRpL53 (135075916): large ribosomal subunit protein mL53 [K17434]
* mRpL54 (135083433): large ribosomal subunit protein mL54 [K17435]
* mRpL55 (135071464): large ribosomal subunit protein mL55 [K17436]
* 135074885: large ribosomal subunit protein mL62 [K15033; EC 3.1.1.29]
* CRIF (135073530): large ribosomal subunit protein mL64 [K29077]
